KBase model GCF_000349945.1: Inorganic Ion Transport and Metabolism
Organism: Azoarcus sp. KH32C
8 reactions and 26 genes.
The model file names no subsystems; reactions are grouped by the subsystem or pathway that their identifiers have in BiGG, VMH, KEGG or MetaCyc, so a group may be only a fragment of its pathway.

- H+ [extracellular space] + Nitrite [extracellular space] <=> H+ [cytosol] + Nitrite [cytosol]. nitrite transport in via proton symport, reversible, encoded by AZKH_RS23160 and AZKH_RS04135 and AZKH_RS11385 and AZKH_RS11445.
- H2O [cytosol] + ATP [cytosol] + Cd2+ [cytosol] => ADP [cytosol] + Phosphate [cytosol] + H+ [cytosol] + Cd2+ [extracellular space]. Cadmium-translocating P-type ATPase (EC 3.6.3.3, 3.6.3.46, 3.A.3.-.-), encoded by AZKH_RS01145 and AZKH_RS15845 and AZKH_RS13390 and AZKH_RS00495.
- H2O [cytosol] + ATP [cytosol] + Phosphate [extracellular space] <=> ADP [cytosol] + 2 Phosphate [cytosol] + H+ [cytosol]. phosphate-transporting ATPase (EC 3.6.3.27, 3.A.1.7.-, 7.3.2.1), encoded by AZKH_RS15205 and AZKH_RS24400 and AZKH_RS15200 and AZKH_RS15190 and AZKH_RS15195.
- H2O [cytosol] + ATP [cytosol] + Zn2+ [extracellular space] => ADP [cytosol] + Phosphate [cytosol] + Zn2+ [cytosol] + H+ [cytosol]. zinc transport via ABC system (EC 3.A.1.15.-, 7.2.2.s), encoded by AZKH_RS19190 and AZKH_RS20065 and AZKH_RS19185 and AZKH_RS20070 and AZKH_RS19195.
- H2O [cytosol] + ATP [cytosol] + Sulfate [extracellular space] => ADP [cytosol] + Phosphate [cytosol] + Sulfate [cytosol] + H+ [cytosol]. sulfate-transporting ATPase (EC 3.6.3.25), encoded by AZKH_RS16115 and AZKH_RS16110 and AZKH_RS12100 and AZKH_RS12090 and AZKH_RS12095 and AZKH_RS16085 and AZKH_RS12105 and AZKH_RS16120.
- H2O [cytosol] + ATP [cytosol] + fe3 [extracellular space] => ADP [cytosol] + Phosphate [cytosol] + H+ [cytosol] + fe3 [cytosol]. ATP phosphohydrolase (ferric-ion-transporting) (EC 3.6.3.30, 7.2.2.e), no gene assigned.
- H2O [cytosol] + ATP [cytosol] + Hg2+ [cytosol] => ADP [cytosol] + Phosphate [cytosol] + H+ [cytosol] + Hg2+ [extracellular space]. Mercury (Hg+2) ABC transporter, encoded by AZKH_RS01145 and AZKH_RS15845 and AZKH_RS13390 and AZKH_RS00495.
- H2O [cytosol] + ATP [cytosol] + H2S2O3 [extracellular space] => ADP [cytosol] + Phosphate [cytosol] + H+ [cytosol] + H2S2O3 [cytosol]. thiosulfate transport via ABC system (EC 3.6.3.25, 7.3.2.d), encoded by (AZKH_RS12090 and AZKH_RS16085) or (AZKH_RS16120 and AZKH_RS12105).

Genes: AZKH_RS23160, AZKH_RS04135, AZKH_RS11385, AZKH_RS11445, AZKH_RS01145, AZKH_RS15845, AZKH_RS13390, AZKH_RS00495, AZKH_RS15205, AZKH_RS24400, AZKH_RS15200, AZKH_RS15190, AZKH_RS15195, AZKH_RS19190, AZKH_RS20065, AZKH_RS19185, AZKH_RS20070, AZKH_RS19195, AZKH_RS16115, AZKH_RS16110, AZKH_RS12100, AZKH_RS12090, AZKH_RS12095, AZKH_RS16085, AZKH_RS12105, AZKH_RS16120